CTP biosynthesis via de novo pathway in Bacillus tequilensis

Class: Pyrimidine metabolism. Proteins placed by automatic annotation (unreviewed entries).

Sub-pathway: UDP from UMP (UMPK route)
Step 1 of 1: UMP kinase (EC 2.7.4.22). Genes: pyrH (G4P54_08615, A0A6H0WKP3)
  UMP + ATP = UDP + ADP [RHEA:24400]

Sub-pathway: CTP from UDP
Step 2 of 2: CTP synthase (glutamine hydrolyzing) (EC 6.3.4.2). Genes: pyrG (G4P54_19155, A0A6H0WMK0)
  UTP + L-glutamine + ATP + H2O = CTP + L-glutamate + ADP + phosphate + 2 H(+) [RHEA:26426]
  UTP + NH4(+) + ATP = CTP + ADP + phosphate + 2 H(+) [RHEA:16597]
  L-glutamine + H2O = L-glutamate + NH4(+) [RHEA:15889]
